Organism: Flavobacterium johnsoniae UW101 ATCC 17061, genome GCF_000016645.1 (Bacteroidota); 7 of 8 orthologous groups of one pathway present.

- UbiE, Ubiquinone/menaquinone biosynthesis C-methylase UbiE/MenG (COG2226): FJOH_RS07620 (WP_012023546.1, 243 aa), FJOH_RS07855 (WP_012023590.1, 217 aa), FJOH_RS09125 (WP_012023837.1, 257 aa), FJOH_RS23870 (WP_012026585.1, 235 aa)
- CypX, Cytochrome P450 (COG2124; EC 1.14.14.46): FJOH_RS08520 (WP_012023719.1, 448 aa)
  a C2-C8-saturated long-chain fatty acyl-[ACP] + 2 reduced [flavodoxin] + 3 O2 = 6-carboxyhexanoyl-[ACP] + a fatty aldehyde + 2 oxidized [flavodoxin] + 3 H2O + 3 H(+)
- BioF, 7-keto-8-aminopelargonate synthetase (COG0156; EC 2.3.1.47): FJOH_RS03660 (WP_012022787.1, 397 aa), FJOH_RS04255 (WP_012022902.1, 378 aa), FJOH_RS11300 (WP_012024234.1, 344 aa), FJOH_RS12570 (WP_012024485.1, 419 aa)
  6-carboxyhexanoyl-[ACP] + L-alanine + H(+) = (8S)-8-amino-7-oxononanoate + holo-[ACP] + CO2
- BioA, Adenosylmethionine-8-amino-7-oxononanoate aminotransferase (COG0161; EC 2.6.1.62): FJOH_RS04235 (WP_012022898.1, 423 aa), FJOH_RS10900 (WP_012024164.1, 459 aa)
  (8S)-8-amino-7-oxononanoate + S-adenosyl-L-methionine = S-adenosyl-4-methylsulfanyl-2-oxobutanoate + (7R,8S)-7,8-diammoniononanoate
- BioD, Dethiobiotin synthetase (COG0132; EC 6.3.3.3): FJOH_RS04240 (WP_012022899.1, 210 aa)
  (7R,8S)-7,8-diammoniononanoate + CO2 + ATP = (4R,5S)-dethiobiotin + ADP + phosphate + 3 H(+)
- BioB, Biotin synthase (COG0502; EC 2.8.1.6): FJOH_RS04185 (WP_012022889.1, 363 aa)
  (4R,5S)-dethiobiotin + (sulfur carrier)-SH + 2 reduced [2Fe-2S]-[ferredoxin] + 2 S-adenosyl-L-methionine = (sulfur carrier)-H + biotin + 2 5'-deoxyadenosine + 2 L-methionine + 2 oxidized [2Fe-2S]-[ferredoxin]
- BirA2, Biotin-protein ligase (COG0340; EC 6.3.4.15): FJOH_RS13495 (WP_012024668.1, 242 aa)
  biotin + L-lysyl-[protein] + ATP = N(6)-biotinyl-L-lysyl-[protein] + AMP + diphosphate + H(+)
Not found in this genome: BioW (COG1424)

Pathway or system: Biotin biosynthesis.
